Pathway: D-Amino acid metabolism - Leisingera aquaemixtae
KEGG pathway laqu00470
Organism: Leisingera aquaemixtae (Prokaryotes > Bacteria > Alphaproteobacteria > Leisingera)
Genes are placed on KEGG's reference pathway by orthology. The organism may not use every step.
Class: Metabolism > Metabolism of other amino acids

## Reactions
D-Arginine => 5-Guanidino-2-oxopentanoate. D-Arginine + Acceptor + H2O <=> 5-Guanidino-2-oxopentanoate + Ammonia + Reduced acceptor (R11018, EC 1.4.99.6). Catalysed by D-arginine dehydrogenase: R2C4_13110.
D-Ornithine <=> 5-Amino-2-oxopentanoic acid. D-Ornithine + 2-Oxo acid <=> 5-Amino-2-oxopentanoic acid + D-Amino acid (R02459, EC 2.6.1.21). Catalysed by D-alanine transaminase: R2C4_14550.
D-Arginine <=> 5-Guanidino-2-oxopentanoate. D-Arginine + 2-Oxo acid <=> 5-Guanidino-2-oxopentanoate + D-Amino acid (R02924, EC 2.6.1.21). Catalysed by D-alanine transaminase: R2C4_14550.
L-Alanine <=> D-Alanine (R00401, EC 5.1.1.1). Catalysed by alanine racemase: alr (R2C4_06510).
D-Alanine <=> Pyruvate. D-Alanine + 2-Oxoglutarate <=> Pyruvate + D-Glutamate (R01148, EC 2.6.1.21). Catalysed by D-alanine transaminase: R2C4_14550.
D-Alanine => D-Alanyl-D-alanine. ATP + 2 D-Alanine <=> ADP + Orthophosphate + D-Alanyl-D-alanine (R01150, EC 6.3.2.4). Catalysed by D-alanine-D-alanine ligase: R2C4_05865.
D-Alanine <=> Pyruvate. D-Amino acid + Pyruvate <=> 2-Oxo acid + D-Alanine (R01344, EC 2.6.1.21). Catalysed by D-alanine transaminase: R2C4_14550.
D-Alanine => O-D-Alanyl-poly(ribitol phosphate). ATP + D-Alanine + Poly(ribitol phosphate) <=> AMP + Diphosphate + O-D-Alanyl-poly(ribitol phosphate) (R02718, EC 6.1.1.13). Catalysed by D-alanine--poly(phosphoribitol) ligase subunit 1: R2C4_15600; D-alanine--poly(phosphoribitol) ligase subunit 2: R2C4_15605.
L-Aspartate <=> D-Aspartate (R00491, EC 5.1.1.13). Catalysed by aspartate racemase: R2C4_05925, R2C4_16530.
D-Glutamine => D-Glutamate. D-Glutamine + H2O <=> D-Glutamate + Ammonia (R01579, EC 3.5.1.2). Catalysed by glutaminase: R2C4_05810; phosphoribosylformylglycinamidine synthase subunit PurQ / glutaminase: purQ (R2C4_07515).
D-Glutamate => UDP-N-acetylmuramoyl-L-alanyl-D-glutamate. ATP + UDP-N-acetylmuramoyl-L-alanine + D-Glutamate <=> ADP + Orthophosphate + UDP-N-acetylmuramoyl-L-alanyl-D-glutamate (R02783, EC 6.3.2.9). Catalysed by UDP-N-acetylmuramoylalanine--D-glutamate ligase: R2C4_05815.
D-Glutamate => N-Acetyl-D-glutamate. D-Glutamate + Acetyl-CoA <=> N-Acetyl-D-glutamate + CoA (R13096, EC 2.3.1.-). Catalysed by D-glutamate N-acetyltransferase: R2C4_14560.
N-Acetyl-D-glutamate <=> N-Acetyl-L-glutamate (R13097, EC 5.1.1.25). Catalysed by L-Ala-D/L-Glu epimerase / N-acetyl-D-glutamate racemase: R2C4_14555.
L-Glutamate <=> D-Glutamate (R00260, EC 5.1.1.3). Catalysed by glutamate racemase: murI (R2C4_09090).
L-Ornithine <=> D-Ornithine (R00672, EC 5.1.1.12). Catalysed by ornithine racemase: R2C4_20115.
D-Phenylalanine => Phenylpyruvate. D-Phenylalanine + H2O + Quinone <=> Phenylpyruvate + Ammonia + Hydroquinone (R01374, EC 1.4.5.1). Catalysed by D-amino-acid dehydrogenase: R2C4_00850.
D-Phenylalanine <=> Phenylpyruvate. D-Phenylalanine + 2-Oxoglutarate <=> Phenylpyruvate + D-Glutamate (R01582, EC 2.6.1.21). Catalysed by D-alanine transaminase: R2C4_14550.
D-Cysteine => Pyruvate. D-Cysteine + H2O <=> Hydrogen sulfide + Ammonia + Pyruvate (R01874, EC 4.4.1.15). Catalysed by D-cysteine desulfhydrase: R2C4_14965.
L-Proline <=> D-Proline (R01255, EC 5.1.1.4). Catalysed by proline racemase: R2C4_05270.
LL-2,6-Diaminoheptanedioate <=> meso-2,6-Diaminoheptanedioate (R02735, EC 5.1.1.7). Catalysed by diaminopimelate epimerase: R2C4_18600.
meso-2,6-Diaminoheptanedioate => L-Lysine. meso-2,6-Diaminoheptanedioate <=> L-Lysine + CO2 (R00451, EC 4.1.1.20). Catalysed by diaminopimelate decarboxylase: lysA (R2C4_13745).
D-Lysine => 6-Amino-2-oxohexanoate. D-Lysine + 2-Oxo acid <=> 6-Amino-2-oxohexanoate + D-Amino acid (R02851, EC 2.6.1.21). Catalysed by D-alanine transaminase: R2C4_14550.
